Organism: Xenorhabdus koppenhoeferi. Proteins placed by automatic annotation (unreviewed entries).

Sub-pathway: (R)-pantoate from 3-methyl-2-oxobutanoate
Step 1 of 2: 3-methyl-2-oxobutanoate hydroxymethyltransferase (EC 2.1.2.11). Genes: panB (SAMN05421784_101111, A0A1I7ET73)
  (6R)-5,10-methylene-5,6,7,8-tetrahydrofolate + 3-methyl-2-oxobutanoate + H2O = 2-dehydropantoate + (6S)-5,6,7,8-tetrahydrofolate [RHEA:11824]
Step 2 of 2: 2-dehydropantoate 2-reductase (EC 1.1.1.169). Genes: SAMN05421784_10311 (A0A1I7F5A0), SAMN05421784_10457 (A0A1I7FIV5)
  (R)-pantoate + NADP(+) = 2-dehydropantoate + NADPH + H(+) [RHEA:16233]

Sub-pathway: (R)-pantothenate from (R)-pantoate and beta-alanine
Step 1 of 1: pantoate--beta-alanine ligase (AMP-forming) (EC 6.3.2.1). Genes: panC (SAMN05421784_101110, A0A1I7ET47)
  (R)-pantoate + beta-alanine + ATP = (R)-pantothenate + AMP + diphosphate + H(+) [RHEA:10912]

Pathway: (R)-pantothenate biosynthesis (cofactor biosynthesis) in Xenorhabdus koppenhoeferi.
